Molybdopterin biosynthesis in Candidatus Roseilinea

Genome GCA_025998955.1 (Chloroflexota); 10 of 12 orthologous groups present.

- ModA, ABC-type molybdate transport system, periplasmic component (COG0725): KatS3mg053_0322 (BCX02384.1, 263 aa)
- ModB, ABC-type molybdate transport system, permease component (COG4149): KatS3mg053_0321 (BCX02383.1, 224 aa)
- MoaA, GTP 3',8-cyclase MoaA (COG2896; EC 4.1.99.22): KatS3mg053_3727 (BCX05789.1, 349 aa)
- MoaC, Molybdenum cofactor biosynthesis enzyme MoaC (COG0315; EC 4.6.1.17): KatS3mg053_3728 (BCX05790.1, 163 aa)
- MoaE, Molybdopterin synthase catalytic subunit MoaE (COG0314; EC 2.8.1.12): KatS3mg053_3730 (BCX05792.1, 149 aa)
- MoaD, Molybdopterin synthase sulfur carrier subunit MoaD (COG1977; EC 2.8.1.12): KatS3mg053_0484 (BCX02546.1, 490 aa), KatS3mg053_2713 (BCX04775.1, 106 aa), KatS3mg053_3729 (BCX05791.1, 88 aa)
- MobA, Molybdopterin-guanine dinucleotide biosynthesis protein A (COG0746; EC 2.7.7.77): KatS3mg053_2588 (BCX04650.1, 204 aa)
- ThiF, Molybdopterin biosynthesis adenylyltransferase (COG0476; EC 2.7.7.80): KatS3mg053_0484 (BCX02546.1, 490 aa)
- MoeA, Molybdopterin Mo-transferase (COG0303; EC 2.10.1.1): KatS3mg053_0495 (BCX02557.1, 343 aa), KatS3mg053_2231 (BCX04293.1, 448 aa)
- MoaB, Molybdopterin adenylyltransferase MoaB/MogA (COG0521; EC 2.7.7.75): KatS3mg053_1193 (BCX03255.1, 172 aa)
Not found in this genome: ModC (COG4148), MobB (COG1763)
